LPS lipid A biosynthesis in Flavobacterium chilense

Class: Bacterial outer membrane biogenesis. Proteins placed by automatic annotation (unreviewed entries).

Member: UDP-3-O-(3-hydroxymyristoyl)glucosamine N-acyltransferase (EC 2.3.1.191). Genes: lpxD (SAMN05444484_101591, A0A1M6YHW3), lpxD (SAMN05444484_1011321, A0A1M7A865)
  a UDP-3-O-[(3R)-3-hydroxyacyl]-alpha-D-glucosamine + a (3R)-hydroxyacyl-[ACP] = a UDP-2-N,3-O-bis[(3R)-3-hydroxyacyl]-alpha-D-glucosamine + holo-[ACP] + H(+) [RHEA:53836]
